Tetrahydrobiopterin (BH4) synthesis, recycling, salvage and regulation

Organism: Plasmodium falciparum
Source: Reactome R-PFA-1474151; GO: tetrahydrobiopterin metabolic process (GO:0046146)

Inferred computationally, by protein orthology, from the curated human pathway; names of forms and residue numbers follow that pathway's proteins.

Evidence (PubMed): 18321209, 10727395, 17555404, 21550412

Parent pathway: Metabolism of cofactors

Steps in order:

(1) GCH1 reduces GTP to dihydroneopterin triphosphate
GTP + H2O => DHNTP + HCOOH
Takes place in: cytosol
Enzyme or catalyst: GCH1 decamer, GTP cyclohydrolase I activity (EC 3.5.4.16)
Activated by: L-Phe
Inhibitors (-): BH4
Where:
  DHNTP = 7,8-dihydroneopterin 3'-triphosphate(4-)
  HCOOH = formate
  GCH1 decamer = complex of 5 GCH1 dimer
  GCH1 dimer = complex of 2 GCH1 (PF3D7_1224000)
  L-Phe = L-phenylalanine zwitterion
  BH4 = sapropterin
Evidence (PubMed): 8068008, 7663943
Leads to: step 2

(2) DHNTP is dephosphorylated by PTPS to PTHP
DHNTP => PPP + PTHP
Takes place in: cytosol
Enzyme or catalyst: p-PTPS hexamer, 6-pyruvoyltetrahydropterin synthase activity (EC 4.2.3.12)
Where:
  PPP = triphosphate ion
  PTHP = dyspropterin
  p-PTPS hexamer = complex of 6 Zn2+, 6 p-S19-PTS (PF3D7_0628000)
  p-S19-PTS (PF3D7_0628000): with O-phospho-L-serine at 19
Evidence (PubMed): 8307017, 7563095, 3536512, 8137809, 10531334

Participating genes (2): PF3D7_0628000, PF3D7_1224000